Organism: Pseudonocardia bannensis. Proteins placed by automatic annotation (unreviewed entries).

Sub-pathway: CDP-diacylglycerol from sn-glycerol 3-phosphate
Step 3 of 3: phosphatidate cytidylyltransferase (EC 2.7.7.41). Genes: HF519_16640 (A0A848DKB5)
  a 1,2-diacyl-sn-glycero-3-phosphate + CTP + H(+) = a CDP-1,2-diacyl-sn-glycerol + diphosphate [RHEA:16229]

Pathway: CDP-diacylglycerol biosynthesis (phospholipid metabolism) in Pseudonocardia bannensis.
